A KEGG organism pathway
Organism: Aminobacter aminovorans (Prokaryotes > Bacteria > Alphaproteobacteria > Aminobacter)
Projected from a reference pathway through KEGG orthologs, so not all of it need apply to this organism.

## Reaction sequence 1
(1) GDP-mannose => GDP-4-dehydro-6-deoxy-D-mannose. GDP-mannose <=> GDP-4-dehydro-6-deoxy-D-mannose + H2O (R00888, EC 4.2.1.47). Catalysed by GDPmannose 4,6-dehydratase: AA2016_1628.
(2) GDP-4-dehydro-6-deoxy-D-mannose => GDP-L-fucose. GDP-L-fucose + NADP+ <=> GDP-4-dehydro-6-deoxy-D-mannose + NADPH + H+ (R05692, EC 1.1.1.271). Catalysed by GDP-L-fucose synthase: AA2016_1627.

## Further reactions
* D-Mannose 6-phosphate <=> D-Mannose 1-phosphate (R01818, EC 5.4.2.8). Catalysed by phosphomannomutase / phosphoglucomutase: AA2016_4731.
* D-Fructose => D-Fructose 6-phosphate. ATP + D-Fructose <=> ADP + D-Fructose 6-phosphate (R00760, EC 2.7.1.4). Catalysed by fructokinase: AA2016_4750.
* D-Fructose 6-phosphate => D-Fructose 1,6-bisphosphate. ATP + D-Fructose 6-phosphate <=> ADP + D-Fructose 1,6-bisphosphate (R00756, EC 2.7.1.11). Catalysed by ATP-dependent phosphofructokinase / diphosphate-dependent phosphofructokinase: AA2016_1868.
* D-Fructose 1,6-bisphosphate => D-Fructose 6-phosphate. D-Fructose 1,6-bisphosphate + H2O <=> D-Fructose 6-phosphate + Orthophosphate (R00762, EC 3.1.3.11). Catalysed by fructose-1,6-bisphosphatase II / sedoheptulose-1,7-bisphosphatase: AA2016_3393.
* D-Fructose 6-phosphate <=> D-Fructose 1,6-bisphosphate. Diphosphate + D-Fructose 6-phosphate <=> Orthophosphate + D-Fructose 1,6-bisphosphate (R00764, EC 2.7.1.90). Catalysed by ATP-dependent phosphofructokinase / diphosphate-dependent phosphofructokinase: AA2016_1868.
* D-Fructose 1,6-bisphosphate <=> D-Glyceraldehyde 3-phosphate. D-Fructose 1,6-bisphosphate <=> Glycerone phosphate + D-Glyceraldehyde 3-phosphate (R01068, EC 4.1.2.13). Catalysed by fructose-bisphosphate aldolase, class I: AA2016_1546.
* D-Glyceraldehyde 3-phosphate <=> Glycerone phosphate (R01015, EC 5.3.1.1). Catalysed by triosephosphate isomerase (TIM): AA2016_3800.
* D-Fructose 1-phosphate <=> Glycerone phosphate + D-Glyceraldehyde (R02568, EC 4.1.2.13). Catalysed by fructose-bisphosphate aldolase, class I: AA2016_1546.
* D-Mannose => D-Mannose 6-phosphate. Protein N(pi)-phospho-L-histidine + D-Mannose <=> Protein histidine + D-Mannose 6-phosphate (R02630, EC 2.7.1.191). Catalysed by mannose PTS system EIIA component: AA2016_0765.
* L-Rhamnose <=> L-Rhamnulose (R02437, EC 5.3.1.14). Catalysed by L-rhamnose isomerase / sugar isomerase: AA2016_5522.
* 2,4-Diketo-3-deoxy-L-fuconate => (S)-Lactate. 2,4-Diketo-3-deoxy-L-fuconate + H2O <=> (S)-Lactate + Pyruvate (R10691, EC 3.7.1.26). Catalysed by 2,4-didehydro-3-deoxy-L-rhamnonate hydrolase: AA2016_0905, AA2016_1098.
* D-Sorbitol <=> D-Fructose. D-Sorbitol + NAD+ <=> D-Fructose + NADH + H+ (R00875, EC 1.1.1.-). Catalysed by galactitol 2-dehydrogenase / sorbitol dehydrogenase: AA2016_0205.
* alpha-D-Glucose <=> D-Fructose (R00878, EC 5.3.1.5). Catalysed by xylose isomerase: AA2016_1874.
* D-Sorbitol => Sorbitol 6-phosphate. Protein N(pi)-phospho-L-histidine + D-Sorbitol <=> Protein histidine + Sorbitol 6-phosphate (R05820, EC 2.7.1.198). Catalysed by glucitol/sorbitol PTS system EIIA component: AA2016_5933; glucitol/sorbitol PTS system EIIB component: AA2016_5932; glucitol/sorbitol PTS system EIIC component: AA2016_5931.
* L-Fuculose 1-phosphate => (S)-Lactaldehyde + Glycerone phosphate. L-Fuculose 1-phosphate <=> Glycerone phosphate + (S)-Lactaldehyde (R02262, EC 4.1.2.17). Catalysed by L-fuculose-phosphate aldolase: AA2016_5524.
* L-Fucono-1,5-lactone => L-Fuconate. L-Fucono-1,5-lactone + H2O <=> L-Fuconate (R10689, EC 3.1.1.120). Catalysed by L-fucono-1,5-lactonase: AA2016_0909.
* L-Fuconate => 2-Dehydro-3-deoxy-L-fuconate. L-Fuconate <=> 2-Dehydro-3-deoxy-L-fuconate + H2O (R03688, EC 4.2.1.68). Catalysed by L-fuconate dehydratase: AA2016_0904.
* 2-Dehydro-3-deoxy-L-fuconate => 2,4-Diketo-3-deoxy-L-fuconate. 2-Dehydro-3-deoxy-L-fuconate + NAD+ <=> 2,4-Diketo-3-deoxy-L-fuconate + NADH + H+ (R10690, EC 1.1.1.434). Catalysed by 2-dehydro-3-deoxy-L-fuconate 4-dehydrogenase: AA2016_0910.
* alpha-L-Fucopyranose <=> beta-L-Fucopyranose (R10764, EC 5.1.3.29). Catalysed by L-fucose mutarotase: AA2016_0912, AA2016_4749.
* beta-L-Fucopyranose => L-Fucono-1,5-lactone. beta-L-Fucopyranose + NADP+ <=> L-Fucono-1,5-lactone + NADPH + H+ (R13105, EC 1.1.1.435). Catalysed by L-fucose dehydrogenase: AA2016_0903.
* Mannitol <=> D-Fructose. Mannitol + NAD+ <=> D-Fructose + NADH + H+ (R00868, EC 1.1.1.67). Catalysed by mannitol 2-dehydrogenase: AA2016_0204.
* D-Mannitol 1-phosphate <=> Mannitol. D-Mannitol 1-phosphate + H2O <=> Mannitol + Orthophosphate (R02167, EC 3.1.3.22). Catalysed by mannitol-1-/sugar-/sorbitol-6-phosphatase: AA2016_2972.

Name of this pathway: Fructose and mannose metabolism - Aminobacter aminovorans
KEGG pathway aak00051
Class: Metabolism > Carbohydrate metabolism

## Modules complete in this genome
* GDP-L-Fuc biosynthesis, GDP-Man => GDP-L-Fuc (M01016)
